Isoprenoid biosynthesis in Jeotgalibacillus malaysiensis

Genome GCF_000818095.1 (Bacilli); 11 of 18 orthologous groups present.

- GlpA, Glycerol-3-phosphate dehydrogenase (COG0578; EC 1.1.5.3): JMA_RS08780 (WP_039809049.1, 553 aa)
  a quinone + sn-glycerol 3-phosphate = dihydroxyacetone phosphate + a quinol
- GpsA, Glycerol-3-phosphate dehydrogenase (COG0240; EC 1.1.1.94): JMA_RS09815 (WP_156129619.1, 348 aa)
  (1) sn-glycerol 3-phosphate + NAD(+) = dihydroxyacetone phosphate + NADH + H(+). (2) sn-glycerol 3-phosphate + NADP(+) = dihydroxyacetone phosphate + NADPH + H(+)
- Idi, Isopentenyldiphosphate isomerase (COG1443; EC 5.3.3.2): JMA_RS02545 (WP_039806866.1, 201 aa), JMA_RS04435 (WP_039807435.1, 172 aa)
  isopentenyl diphosphate = dimethylallyl diphosphate
- LldD, Isopentenyl-diphosphate delta-isomerase (COG1304; EC 5.3.3.2): JMA_RS09825 (WP_039809427.1, 349 aa)
  isopentenyl diphosphate = dimethylallyl diphosphate
- Dxr, 1-deoxy-D-xylulose 5-phosphate reductoisomerase (COG0743; EC 1.1.1.267): JMA_RS08510 (WP_039808945.1, 383 aa)
  2-C-methyl-D-erythritol 4-phosphate + NADP(+) = 1-deoxy-D-xylulose 5-phosphate + NADPH + H(+)
- IspA, Geranylgeranyl pyrophosphate synthase (COG0142; EC 2.5.1.10): JMA_RS09770 (WP_039809410.1, 320 aa), JMA_RS10260 (WP_039809604.1, 292 aa)
  isopentenyl diphosphate + (2E)-geranyl diphosphate = (2E,6E)-farnesyl diphosphate + diphosphate
- IspD, 2-C-methyl-D-erythritol 4-phosphate cytidylyltransferase (COG1211; EC 2.7.7.60): JMA_RS00625 (WP_039806232.1, 226 aa)
  2-C-methyl-D-erythritol 4-phosphate + CTP + H(+) = 4-CDP-2-C-methyl-D-erythritol + diphosphate
- IspE, 4-diphosphocytidyl-2-C-methyl-D-erythritol 2-phosphate synthase (COG1947; EC 2.7.1.148): JMA_RS00310 (WP_039806151.1, 288 aa)
  4-CDP-2-C-methyl-D-erythritol + ATP = 4-CDP-2-C-methyl-D-erythritol 2-phosphate + ADP + H(+)
- IspF, 2-C-methyl-D-erythritol 2,4-cyclodiphosphate synthase (COG0245; EC 4.6.1.12): JMA_RS00630 (WP_039806233.1, 158 aa)
  4-CDP-2-C-methyl-D-erythritol 2-phosphate = 2-C-methyl-D-erythritol 2,4-cyclic diphosphate + CMP
- IspG, 4-hydroxy-3-methylbut-2-enyl diphosphate synthase IspG/GcpE (COG0821; EC 1.17.7.1;EC 1.17.7.3): JMA_RS10545 (WP_039809723.1, 369 aa)
  (2E)-4-hydroxy-3-methylbut-2-enyl diphosphate + 2 oxidized [2Fe-2S]-[ferredoxin] + H2O = 2-C-methyl-D-erythritol 2,4-cyclic diphosphate + 2 reduced [2Fe-2S]-[ferredoxin] + H(+); (2E)-4-hydroxy-3-methylbut-2-enyl diphosphate + oxidized [flavodoxin] + H2O + 2 H(+) = 2-C-methyl-D-erythritol 2,4-cyclic diphosphate + reduced [flavodoxin]
- IspH, 4-Hydroxy-3-methylbut-2-enyl diphosphate reductase IspH (COG0761; EC 1.17.7.4): JMA_RS10595 (WP_039809744.1, 324 aa)
  (1) isopentenyl diphosphate + 2 oxidized [2Fe-2S]-[ferredoxin] + H2O = (2E)-4-hydroxy-3-methylbut-2-enyl diphosphate + 2 reduced [2Fe-2S]-[ferredoxin] + 2 H(+). (2) dimethylallyl diphosphate + 2 oxidized [2Fe-2S]-[ferredoxin] + H2O = (2E)-4-hydroxy-3-methylbut-2-enyl diphosphate + 2 reduced [2Fe-2S]-[ferredoxin] + 2 H(+)
Not found in this genome: DAK1 (COG2376), GldA (COG0371), PksG (COG3425), HMG1 (COG1257), ERG12 (COG1577), ERG8 (COG3890), MVD1 (COG3407)
